Galactose metabolism in Nitratireductor arenosus

Class: Carbohydrate metabolism. Proteins placed by automatic annotation (unreviewed entries).

Member: UDP-glucose 4-epimerase (EC 5.1.3.2). Genes: galE (GN330_00160, A0A844Q8V1), galE (GN330_04745, A0A844Q8Y8)
  UDP-alpha-D-glucose = UDP-alpha-D-galactose [RHEA:22168]
